Starch and sucrose metabolism in Acidobacterium capsulatum ATCC 51196
Subsystem of AGORA2 Acidobacterium capsulatum ATCC 51196, a genome-scale metabolic model of Acidobacterium capsulatum ATCC 51196, version 2.01. It holds 15 reactions and 14 genes.

1. 1,4-beta-D-Glucan glucohydrolase (BGLA), EC 3.2.1.21
   cellobiose + H2O -> 2 D-glucose  (cytosol)
   Genes: ACP_RS14060 or ACP_RS10055 or ACP_RS11480 or ACP_RS05115 or ACP_RS11495

2. beta-glucosidase (methyl-alpha-D-glucoside) (MADGBG), EC 3.2.1.21
   H2O + alpha-Methyl-D-glucoside <-> D-glucose + methanol  (cytosol)
   Genes: ACP_RS10055 or ACP_RS14060 or ACP_RS11495 or ACP_RS11480 or ACP_RS05115

3. beta-glucosidase (MBDGBG), EC 3.2.1.21
   H2O + beta-Methylglucoside <-> D-glucose + methanol  (cytosol)
   Genes: ACP_RS10055 or ACP_RS14060 or ACP_RS11495 or ACP_RS05115 or ACP_RS11480

4. glycogen synthase (ADPGlc) (GLCS1), EC 2.4.1.21
   ADP alpha-D-glucoside(2-) -> ADP + Glycogen + H+  (cytosol)
   Genes: ACP_RS02555

5. glycogen phosphorylase (GLCP)
   Glycogen + phosphate -> D-Glucose 1-phosphate  (cytosol)
   Genes: ACP_RS10915

6. Glucose-1-phosphate cytidylyltransferase (EC 2.7.7.33) (G1PCT)
   CTP + D-Glucose 1-phosphate + H+ <-> CDPglucose + Diphosphate  (cytosol)
   Genes: ACP_RS02795

7. alpha,alpha-trehalose-phosphate synthase (UDP-forming) (TRE6PS), EC 2.4.1.15
   D-Glucose 6-phosphate + UDPglucose -> H+ + alpha,alpha-Trehalose 6-phosphate + UDP  (cytosol)
   Genes: ACP_RS14140

8. trehalose-phosphatase (TRE6PP), EC 3.1.3.12
   H2O + alpha,alpha-Trehalose 6-phosphate -> phosphate + Trehalose  (cytosol)
   Genes: ACP_RS14135

9. maltose trehalose isomerase (MTI), EC 5.4.99.16
   Trehalose <-> Maltose  (cytosol)
   Genes: ACP_RS04030

10. Amylomaltase (maltotriose) (AMALT1), EC 2.4.1.25
   Maltose + maltotriose -> D-glucose + Maltotetraose  (cytosol)
   Genes: ACP_RS05070

11. Amylomaltase (maltotetraose) (AMALT2), EC 2.4.1.25
   Maltose + Maltotetraose -> D-glucose + maltopentaose  (cytosol)
   Genes: ACP_RS05070

12. Amylomaltase (maltopentaose) (AMALT3), EC 2.4.1.25
   Maltose + maltopentaose -> D-glucose + Maltohexaose  (cytosol)
   Genes: ACP_RS05070

13. Amylomaltase (maltohexaose) (AMALT4), EC 2.4.1.25
   Maltose + Maltohexaose -> D-glucose + maltoheptaose  (cytosol)
   Genes: ACP_RS05070

14. Alpha-Glucosidase (MALT), EC 3.2.1.20
   H2O + Maltose -> 2 D-glucose  (cytosol)
   Genes: ACP_RS11460

15. Alpha, Alpha-Trehalase (TREH), EC 3.2.1.28
   H2O + Trehalose -> 2 D-glucose  (cytosol)
   Genes: ACP_RS11925 or ACP_RS11925

Genes: ACP_RS05070, ACP_RS14060, ACP_RS10055, ACP_RS11480, ACP_RS05115, ACP_RS11495, ACP_RS02795, ACP_RS10915, ACP_RS02555, ACP_RS11460, ACP_RS04030, ACP_RS14135, ACP_RS14140, ACP_RS11925